Organism: Halospina denitrificans. Proteins placed by automatic annotation (unreviewed entries).

Member: chorismate lyase (EC 4.1.3.40). Genes: ubiC (DES49_2099, A0A4R7JSQ9)
  chorismate = 4-hydroxybenzoate + pyruvate [RHEA:16505]
Member: 4-hydroxybenzoate polyprenyltransferase (EC 2.5.1.39). Genes: ubiA (DES49_2100, A0A4R7JRA1)
  all-trans-octaprenyl diphosphate + 4-hydroxybenzoate = 4-hydroxy-3-(all-trans-octaprenyl)benzoate + diphosphate [RHEA:27782]
Member: 2-methoxy-6-polyprenyl-1,4-benzoquinol methylase (EC 2.1.1.201); demethylmenaquinone methyltransferase (EC 2.1.1.163). Genes: ubiE (DES49_1909, A0A4R7JQF6)
  a 2-methoxy-6-(all-trans-polyprenyl)benzene-1,4-diol + S-adenosyl-L-methionine = a 5-methoxy-2-methyl-3-(all-trans-polyprenyl)benzene-1,4-diol + S-adenosyl-L-homocysteine + H(+) [RHEA:28286]
  a 2-demethylmenaquinol + S-adenosyl-L-methionine = a menaquinol + S-adenosyl-L-homocysteine + H(+) [RHEA:42640]
Member: 4-hydroxy-3-polyprenylbenzoate decarboxylase (EC 4.1.1.98). Genes: ubiD (DES49_0419, A0A4R7K2M6)
  a 4-hydroxy-3-(all-trans-polyprenyl)benzoate + H(+) = a 2-(all-trans-polyprenyl)phenol + CO2 [RHEA:41680]
Member: 3-demethylubiquinol 3-O-methyltransferase (EC 2.1.1.64); 2-polyprenyl-6-hydroxyphenol methylase (EC 2.1.1.222). Genes: ubiG (DES49_2620, A0A4R7JM95)
  a 3-demethylubiquinol + S-adenosyl-L-methionine = a ubiquinol + S-adenosyl-L-homocysteine + H(+) [RHEA:44380]
  a 3-(all-trans-polyprenyl)benzene-1,2-diol + S-adenosyl-L-methionine = a 2-methoxy-6-(all-trans-polyprenyl)phenol + S-adenosyl-L-homocysteine + H(+) [RHEA:31411]
Other members. Genes: DES49_2107 (A0A4R7JQ85), DES49_1919 (A0A4R7JQG6), ubiT (DES49_1990, A0A4R7JQM5), ubiJ (DES49_1910, A0A4R7JR14), DES49_1920 (A0A4R7JR24), ubiV (DES49_1991, A0A4R7JR84), ubiB (DES49_1911, A0A4R7JS55), ubiU (DES49_1992, A0A4R7JSB8), ubiK (DES49_0490, A0A4V3ERQ0)

Pathway: ubiquinone biosynthesis (cofactor biosynthesis) in Halospina denitrificans.
